Tyrosine metabolism - Vibrio qinghaiensis
KEGG pathway vqi00350
Organism: Vibrio qinghaiensis (Prokaryotes > Bacteria > other Gammaproteobacteria > Vibrio)
Projected from a reference pathway through KEGG orthologs, so not all of it need apply to this organism.
Class: Metabolism > Amino acid metabolism

Tyrosine degradation, tyrosine => homogentisate (module M00044, complete in this genome)
1) L-Tyrosine <=> 3-(4-Hydroxyphenyl)pyruvate. L-Tyrosine + 2-Oxoglutarate <=> 3-(4-Hydroxyphenyl)pyruvate + L-Glutamate (R00734, EC 2.6.1.1, 2.6.1.57, 2.6.1.9). Catalysed by aspartate aminotransferase: CCZ37_15395; histidinol-phosphate aminotransferase: CCZ37_07650; aromatic-amino-acid transaminase: CCZ37_06955.
2) 3-(4-Hydroxyphenyl)pyruvate => Homogentisate. 3-(4-Hydroxyphenyl)pyruvate + Oxygen <=> Homogentisate + CO2 (R02521, EC 1.13.11.27). Catalysed by 4-hydroxyphenylpyruvate dioxygenase: hppD (CCZ37_06620).
3) Homogentisate => 4-Maleylacetoacetate. Homogentisate + Oxygen <=> 4-Maleylacetoacetate (R02519, EC 1.13.11.5). Catalysed by homogentisate 1,2-dioxygenase: CCZ37_06615.
4) 4-Maleylacetoacetate <=> 4-Fumarylacetoacetate (R03181, EC 5.2.1.2). Catalysed by maleylacetoacetate isomerase: maiA (CCZ37_06605).
5) 4-Fumarylacetoacetate => Acetoacetate + Fumarate. Acetoacetate + Fumarate <=> 4-Fumarylacetoacetate + H2O (R01364, EC 3.7.1.2). Catalysed by fumarylacetoacetate (FAA) hydrolase: CCZ37_06610.

Further reactions
5-Carboxymethyl-2-hydroxymuconate <=> 5-Carboxy-2-oxohept-3-enedioate (R04379, EC 5.3.3.10). Catalysed by 5-carboxymethyl-2-hydroxymuconate isomerase: CCZ37_11870.
3,4-Dihydroxyphenylethyleneglycol <=> 3,4-Dihydroxymandelaldehyde. 3,4-Dihydroxyphenylethyleneglycol + NAD+ <=> 3,4-Dihydroxymandelaldehyde + NADH + H+ (R04880, EC 1.1.1.1). Catalysed by acetaldehyde dehydrogenase / alcohol dehydrogenase: CCZ37_08780.

Modules complete in this genome
Tyrosine degradation, tyrosine => homogentisate (M00044)
